# Hedgehog signaling pathway - fly - Scyliorhinus torazame (cloudy catshark)
KEGG pathway stoz04341
Organism: Scyliorhinus torazame (cloudy catshark) (Eukaryotes > Animals > other Vertebrates > Cartilaginous fishes)
The steps and any description are KEGG's general ones. This genome's genes are matched to them by orthology.
Only part of this genome's gene assignments is listed here.
Class: Environmental Information Processing > Signal transduction

Interactions and regulation (reference wiring, genes placed by orthology)
* Key: -> activation, -| inhibition, => induced expression, =| repressed expression, --- binding, -+- dissociation, ..> indirect effect, -/- lost interaction, ... state change.
* smurf1/smurf2 -> ptch1

Genes
* gsk3ba (140427876): glycogen synthase kinase 3 beta [K03083; EC 2.7.11.26]
* 140425033: cullin 1 [K03347]
* 140403836: E3 ubiquitin-protein ligase RBX1 [K03868; EC 2.3.2.32]
* cul3b (140389893): cullin 3 [K03869]
* bmp4 (140400589): bone morphogenetic protein 4 [K04662]
* smurf1 (140394092): E3 ubiquitin ligase SMURF1/2 [K04678; EC 2.3.2.26]
* smurf2 (140395661): E3 ubiquitin ligase SMURF1/2 [K04678; EC 2.3.2.26]
* ptch1 (140429564): patched 1 [K06225]
* sufu (140393281): suppressor of fused [K06229]
* csnk1a1 (140426896): casein kinase 1, alpha [K08957; EC 2.7.11.1]
* 140388616: homeobox protein engrailed [K09319]
* en2a (140424787): homeobox protein engrailed [K09319]
* 140388150: speckle-type POZ protein [K10523]
* spop (140398425): speckle-type POZ protein [K10523]
